Nucleotide excision repair - Geotalea daltonii
KEGG pathway geo03420
Organism: Geotalea daltonii (Prokaryotes > Bacteria > Thermodesulfobacteriota > Geotalea)
Genes are placed on KEGG's reference pathway by orthology. The organism may not use every step.
Class: Genetic Information Processing > Replication and repair

Nucleotide excision repair (NER) is a mechanism to recognize and repair bulky DNA damage caused by compounds, environmental carcinogens, and exposure to UV-light. In humans hereditary defects in the NER pathway are linked to at least three diseases: xeroderma pigmentosum (XP), Cockayne syndrome (CS), and trichothiodystrophy (TTD). The repair of damaged DNA involves at least 30 polypeptides within two different sub-pathways of NER known as transcription-coupled repair (TCR-NER) and global genome repair (GGR-NER). TCR refers to the expedited repair of lesions located in the actively transcribed strand of genes by RNA polymerase II (RNAP II). In GGR-NER the first step of damage recognition involves XPC-hHR23B complex together with XPE complex (in prokaryotes, uvrAB complex). The following steps of GGR-NER and TCR-NER are similar.

## Genes
- ligA (Geob_1970): DNA ligase, NAD-dependent [K01972; EC 6.5.1.2]
- polA (Geob_1408): DNA polymerase I [K02335; EC 2.7.7.7]
- pcrA (Geob_0379): ATP-dependent DNA helicase PcrA [K03657; EC 5.6.2.4]
- rep (Geob_1974): ATP-dependent DNA helicase Rep [K03657; EC 5.6.2.4]
- uvrA (Geob_3812): excinuclease ABC, A subunit [K03701]
- uvrB (Geob_1232): excinuclease ABC, B subunit [K03702]
- uvrC (Geob_1305): excinuclease ABC, C subunit [K03703]
- mfd (Geob_3711): transcription-repair coupling factor [K03723; EC 5.6.2.4]
- Geob_2572: DNA helicase, DEAD_2 domain-containing [K10844; EC 5.6.2.3]
